Organism: Pseudogymnoascus verrucosus. Proteins placed by automatic annotation (unreviewed entries).

Sub-pathway: 4-aminobenzoate from chorismate
Step 1 of 2: aminodeoxychorismate synthase (EC 2.6.1.85). Genes: VE01_02411 (A0A1B8GT80)
  chorismate + L-glutamine = 4-amino-4-deoxychorismate + L-glutamate [RHEA:11672]

Sub-pathway: 7,8-dihydrofolate from 2-amino-4-hydroxy-6-hydroxymethyl-7,8-dihydropteridine diphosphate and 4-aminobenzoate
Step 1 of 2: dihydropteroate synthase (EC 2.5.1.15); 2-amino-4-hydroxy-6-hydroxymethyldihydropteridine diphosphokinase (EC 2.7.6.3); dihydroneopterin aldolase (EC 4.1.2.25). Genes: FOL1 (VE01_06912, A0A1B8GK29)
  (7,8-dihydropterin-6-yl)methyl diphosphate + 4-aminobenzoate = 7,8-dihydropteroate + diphosphate [RHEA:19949]
  6-hydroxymethyl-7,8-dihydropterin + ATP = (7,8-dihydropterin-6-yl)methyl diphosphate + AMP + H(+) [RHEA:11412]
  7,8-dihydroneopterin = 6-hydroxymethyl-7,8-dihydropterin + glycolaldehyde [RHEA:10540]

Not placed at a step:
Other members. Genes: DFR1 (VE01_02998, A0A1B8GUK0)

Pathway: tetrahydrofolate biosynthesis (cofactor biosynthesis) in Pseudogymnoascus verrucosus.
